EMBL GEMs Hirschia baltica ATCC 49814: genome-scale metabolic model of Hirschia baltica ATCC 49814
Built automatically with CarveMe from the RefSeq genome (Machado et al. 2018, PMID 30192979).

The model has 1518 reactions, 1114 metabolites and 640 genes. Metabolites by compartment: cytosol 811, periplasm 161, extracellular space 142.
The model file names no subsystems; reactions are grouped by the subsystem or pathway that their identifiers have in BiGG, VMH, KEGG or MetaCyc, so a group may be only a fragment of its pathway.

Subsystems (reactions, genes):
- Exchange and demand reactions: 141, 0
- Cell Envelope Biosynthesis: 125, 48
- Cofactor and Prosthetic Group Biosynthesis: 123, 96
- Glycerophospholipid metabolism: 113, 15
- Transport, Inner Membrane: 100, 24
- Alternate Carbon Metabolism: 73, 61
- Nucleotide Salvage Pathway: 70, 39
- Transport, Outer Membrane Porin: 62, 3
- Membrane Lipid Metabolism: 59, 32
- Transport: 54, 24
- Inorganic Ion Transport and Metabolism: 36, 15
- Transport, extracellular: 34, 16
- Arginine and proline metabolism: 33, 30
- Murein Recycling: 24, 15
- Valine, leucine, and isoleucine metabolism: 21, 19
- Glycolysis / Gluconeogenesis: 20, 18
- Tyrosine, Tryptophan, and Phenylalanine Metabolism: 19, 22
- Purine and Pyrimidine Biosynthesis: 18, 16
- Transport, Outer Membrane: 16, 13
- Methionine Metabolism: 15, 11
- Histidine metabolism: 15, 13
- Reactions with no subsystem: 14, 13
- Oxidative Phosphorylation: 14, 17
- PHAs Metabolism: 14, 1
- Amino acids and related molecules: 13, 9
- Threonine and Lysine Metabolism: 13, 15
- Folate Metabolism: 12, 10
- Pentose phosphate pathway: 12, 12
- Murein Biosynthesis: 12, 8
- Cysteine Metabolism: 11, 23
- Lipopolysaccharide Biosynthesis / Recycling: 11, 9
- Citric Acid Cycle: 10, 10
- Carbohydrates and related molecules: 8, 5
- Nitrogen metabolism: 8, 6
- Glycine and Serine Metabolism: 8, 9
- 4 hydroxyphenylacetate catabolism: 6, 3
- Tyrosine metabolism: 6, 3
- Vitamins and Cofactor Biosynthesis: 6, 4
- Pyruvate metabolism: 6, 5
- Lysine metabolism: 6, 5
- Xylan Metabolism: 6, 4
- Alanine and Aspartate Metabolism: 5, 7
- NAD Metabolism: 5, 2
- Lipids: 4, 1
- Amino Acid Metabolism: 4, 6
- Methylglyoxal Metabolism: 4, 5
- Aromatic Compound degradation: 4, 1
- Valine, leucine and isoleucine degradation: 4, 4
- Central Metabolism: 4, 6
- Glutamate metabolism: 4, 5
- Anaplerotic Reactions: 4, 5
- Fatty Acid Degradation: 3, 2
- Propanoate metabolism: 3, 3
- Butanoate metabolism: 3, 2
- Lysine biosynthesis: 3, 2
- Nucleotide Metabolism: 3, 3
- Sulfur metabolism: 3, 4
- Purine metabolism: 3, 1
- Folate biosynthesis: 3, 3
- Polyprenyl Metabolism: 3, 2
- Fatty acid activation: 3, 1
- Fructose and mannose metabolism: 3, 1
- Galactose metabolism: 3, 0
- Glyoxylate and dicarboxylate metabolism: 3, 3
- Glyoxylate Metabolism: 3, 3
- Glycine, serine, alanine, and threonine metabolism: 3, 2
- Pyrimidine metabolism: 3, 2
- Nucleotides and nucleic acids: 3, 4
- Nucleotides: 2, 3
- TCA cycle: 2, 4
- Glycerolipid metabolism: 2, 3
- Respiratory chain: 2, 1
- Alternate Carbon and Nitrogen source, Amines and Polyamines Metabolism: 2, 2
- Starch and sucrose metabolism: 2, 3
- Other Amino Acid Metabolism: 2, 0
- Riboflavin metabolism: 2, 3
- Putative Transporters: 2, 2
- Glucan Metabolism: 2, 2
- Biomass and maintenance functions: 2, 3
- Gluconeogenesis: 2, 1
- Fatty Acid Metabolism: 2, 0
- Respiration: 2, 2
- Urea cycle and metabolism of amino groups: 1, 1
- Aminosugars metabolism: 1, 0
- Carbohydrate Metabolism: 1, 0
- Coenzymes and prosthetic groups: 1, 1
- Purine metabolism (De novo): 1, 2
- Redox Metabolism: 1, 1
- Glycine, serine and threonine metabolism: 1, 1
- ROS Detoxification: 1, 0
- Cellulose Metabolism: 1, 0
- Photosynthesis: 1, 0
- Membrane Metabolism: 1, 0
- Terpenoid backbone biosynthesis: 1, 1
- Channel-type facilitator: 1, 4
- Laminarine Metabolism: 1, 2
- Inositol phosphate metabolism: 1, 0
- 1 2 Propanediol Catabolism: 1, 1
- Inositol Metabolism: 1, 1
- Other: 1, 0
- Glutathione metabolism: 1, 2
- Calvin cycle/Pentose phosphate pathway: 1, 1
- Vitamin B6 metabolism: 1, 2
- Pyridoxine Metabolism: 1, 1
- Carbon fixation: 1, 0
- Secondary transporters: 1, 1
- Oxidoreduction of electron transfer metabolites: 1, 1
- SUCC transport: 1, 1
- SUC transport: 1, 0
- Lipopolysaccharide biosynthesis: 1, 1
- Cofactor and Prosthetic Group Metabolism: 1, 2
- UREA CYCLE: 1, 3

Biomass reaction Biomass reaction: 0.000215957 10-Formyltetrahydrofolate + 0.497466 L-Alanine + 0.000215957 S-Adenosyl-L-methionine + 0.286451 L-Arginine + 0.233442 L-Asparagine + 0.233442 L-Aspartate + 52.4155 ATP + 0.00504062 Calcium + 0.00504062 Chloride + 0.000557809 Coenzyme A + 9.68419e-05 Co2+ + 0.129292 CTP + 0.000686609 Cu2+ + 0.0886878 L-Cysteine + 0.0253397 DATP + 0.0261638 DCTP + 0.0261638 DGTP + 0.0253397 DTTP + 0.000215957 Flavin adenine dinucleotide oxidized + 0.00650293 Fe2+ + 0.00756142 Fe3+ + 0.254849 L-Glutamine + 0.254849 L-Glutamate + 0.59329 Glycine + 0.208303 GTP + 47.0666 H2O + 0.0917461 L-Histidine + 0.281354 L-Isoleucine + 0.189029 Potassium + 0.436303 L-Leucine + 0.332324 L-Lysine + 0.148832 L-Methionine + 0.00840103 Magnesium + 0.000215957 5,10-Methylenetetrahydrofolate + 0.000669178 Mn2+ + 9.68419e-05 Menaquinol 8 + 0.00177318 Nicotinamide adenine dinucleotide + 0.000432883 Nicotinamide adenine dinucleotide phosphate + 0.179414 L-Phenylalanine + 0.214074 L-Proline + 0.000215957 Pyridoxal 5'-phosphate + 0.000215957 Riboflavin + 0.208977 L-Serine + 0.004201 Sulfate + 0.000215957 5,6,7,8-Tetrahydrofolate + 0.000215957 Thiamine diphosphate + 0.245675 L-Threonine + 0.0550478 L-Tryptophan + 0.133541 L-Tyrosine + 0.0968419 Undecaprenyl-diphospho-N-acetylmuramoyl-(N-acetylglucosamine)-L-ala-D-glu-meso-2,6-diaminopimeloyl-D-ala-D-ala + 0.139553 UTP + 0.409798 L-Valine + 0.000330231 Zinc => 52.2462 ADP + 52.2462 H+ + 52.242 Phosphate + 0.749462 Diphosphate